A KEGG organism pathway
Organism: Vulpes vulpes (red fox) (Eukaryotes > Animals > Mammals > Carnivora)
Genes are placed on KEGG's reference pathway by orthology. The organism may not use every step.

## Reaction sequence 1
(1) Choline => Choline phosphate. ATP + Choline <=> ADP + Choline phosphate (R01021, EC 2.7.1.32). Catalysed by choline/ethanolamine kinase: CHKA (112924168), CHKB (112935812).
(2) Choline phosphate => CDP-choline. CTP + Choline phosphate <=> Diphosphate + CDP-choline (R01890, EC 2.7.7.15). Catalysed by choline-phosphate cytidylyltransferase: PCYT1A (112913527), PCYT1B (112919097).
(3) CDP-choline => Phosphatidylcholine. CDP-choline + 1,2-Diacyl-sn-glycerol <=> CMP + Phosphatidylcholine (R01321, EC 2.7.8.2). Catalysed by diacylglycerol cholinephosphotransferase: CHPT1 (112930674); choline/ethanolamine phosphotransferase: CEPT1 (112907235).

## Reaction sequence 2
(1) Phosphatidylethanolamine => Phosphatidyl-N-methylethanolamine. S-Adenosyl-L-methionine + Phosphatidylethanolamine <=> S-Adenosyl-L-homocysteine + Phosphatidyl-N-methylethanolamine (R02056, EC 2.1.1.17). Catalysed by phosphatidylethanolamine/phosphatidyl-N-methylethanolamine N-methyltransferase: PEMT (112924966).
(2) Phosphatidyl-N-methylethanolamine => Phosphatidyl-N-dimethylethanolamine. S-Adenosyl-L-methionine + Phosphatidyl-N-methylethanolamine <=> S-Adenosyl-L-homocysteine + Phosphatidyl-N-dimethylethanolamine (R03424, EC 2.1.1.71). Catalysed by phosphatidylethanolamine/phosphatidyl-N-methylethanolamine N-methyltransferase: PEMT.
(3) Phosphatidyl-N-dimethylethanolamine => Phosphatidylcholine. S-Adenosyl-L-methionine + Phosphatidyl-N-dimethylethanolamine <=> S-Adenosyl-L-homocysteine + Phosphatidylcholine (R01320, EC 2.1.1.71). Catalysed by phosphatidylethanolamine/phosphatidyl-N-methylethanolamine N-methyltransferase: PEMT.

## Reaction sequence 3
(1) Ethanolamine => Ethanolamine phosphate. ATP + Ethanolamine <=> ADP + Ethanolamine phosphate (R01468, EC 2.7.1.82). Catalysed by ethanolamine kinase: ETNK2 (112914401), ETNK1 (112917217); choline/ethanolamine kinase: CHKA, CHKB.
(2) Ethanolamine phosphate => CDP-ethanolamine. CTP + Ethanolamine phosphate <=> Diphosphate + CDP-ethanolamine (R02038, EC 2.7.7.14). Catalysed by ethanolamine-phosphate cytidylyltransferase: PCYT2 (112920903).
(3) CDP-ethanolamine => Phosphatidylethanolamine. CDP-ethanolamine + 1,2-Diacyl-sn-glycerol <=> CMP + Phosphatidylethanolamine (R02057, EC 2.7.8.1). Catalysed by ethanolaminephosphotransferase: SELENOI (112908544); choline/ethanolamine phosphotransferase: CEPT1.

## Reaction sequence 4 (genes listed for only part of it)
(1) Phosphatidate => CDP-diacylglycerol. CTP + Phosphatidate <=> Diphosphate + CDP-diacylglycerol (R01799, EC 2.7.7.41). Catalysed by phosphatidate cytidylyltransferase: CDS1 (112919681), CDS2 (112930030).
(2) CDP-diacylglycerol => Phosphatidylserine. Reaction R01800. No gene is listed for this step.
(3) Phosphatidylserine => Phosphatidylethanolamine. Phosphatidylserine <=> Phosphatidylethanolamine + CO2 (R02055, EC 4.1.1.65). Catalysed by phosphatidylserine decarboxylase: PISD (112909857).

## Further reactions
- Choline => Acetylcholine. Acetyl-CoA + Choline <=> CoA + Acetylcholine (R01023, EC 2.3.1.6). Catalysed by choline O-acetyltransferase: CHAT (112921044).
- Acetylcholine => Choline. Acetylcholine + H2O <=> Choline + Acetate (R01026, EC 3.1.1.7). Catalysed by acetylcholinesterase: ACHE (112935693).
- Choline phosphate => Choline. Choline phosphate + H2O <=> Choline + Orthophosphate (R06871, EC 3.1.3.75). Catalysed by phosphoethanolamine/phosphocholine phosphatase: PHOSPHO1 (112917840).
- Phosphatidylcholine => Phosphatidate. Phosphatidylcholine + H2O <=> Phosphatidate + Choline (R01310, EC 3.1.4.4). Catalysed by phospholipase D1/2: PLD2 (112924795), PLD1 (112926674); phospholipase D3/4: PLD3 (112928372), PLD4 (112930305).
- Phosphatidate => 1,2-Diacyl-sn-glycerol. Phosphatidate + H2O <=> 1,2-Diacyl-sn-glycerol + Orthophosphate (R02239, EC 3.1.3.4). Catalysed by phospholipid phosphatase: PLPP3 (112926099), PLPP1 (112935158), PLPP2 (112935627); phosphatidate phosphatase LPIN: LPIN2 (112925260), LPIN1 (112927704), LPIN3 (112928122); diacylglycerol diphosphate phosphatase / phosphatidate phosphatase: PLPP5 (112916134), PLPP4 (112916716).
- 1,2-Diacyl-sn-glycerol => Phosphatidate. ATP + 1,2-Diacyl-sn-glycerol <=> ADP + Phosphatidate (R02240, EC 2.7.1.107). Catalysed by diacylglycerol kinase (ATP): DGKK (112907254), DGKI (112908898), DGKB (112915748), DGKE (112917902), DGKQ (112918579), DGKA (112922403), DGKZ (112924092), DGKD (112925487), DGKG (112926287), DGKH (112928058).
- Phosphatidylcholine => 1-Acyl-sn-glycero-3-phosphocholine. Phosphatidylcholine + H2O <=> 1-Acyl-sn-glycero-3-phosphocholine + Fatty acid (R01315, EC 3.1.1.4). Catalysed by secretory phospholipase A2: PLA2G3 (112909864), 112923229, PLA2G12B (112928381), PLA2G2D (112929714), PLA2G2F (112929718), 112929725, PLA2G5 (112929819), PLA2G2C (112929821), PLA2G1B (112932930), PLA2G12A (112934210); phospholipase B1, membrane-associated: PLB1 (112933015); cytosolic phospholipase A2: PLA2G4D (112919809), PLA2G4F (112919810), PLA2G4B (112919975), PLA2G4E (112919979), PLA2G4A (112921831); calcium-independent phospholipase A2: PLA2G6 (112908689); HRAS-like suppressor 3: 112924039, PLAAT3 (112924337).
- 1-Acyl-sn-glycero-3-phosphocholine => Phosphatidylcholine. Acyl-CoA + 1-Acyl-sn-glycero-3-phosphocholine <=> CoA + Phosphatidylcholine (R01318, EC 2.3.1.23). Catalysed by lysophosphatidylcholine acyltransferase / lyso-PAF acetyltransferase: LPCAT2 (112929622), LPCAT1 (112935459); lysophospholipid acyltransferase: LPCAT4 (112919907); lysophospholipid acyltransferase 5: LPCAT3 (112917319).
- Phosphatidylcholine => 2-Acyl-sn-glycero-3-phosphocholine. Phosphatidylcholine + H2O <=> 2-Acyl-sn-glycero-3-phosphocholine + Fatty acid (R01316, EC 3.1.1.32). Catalysed by HRAS-like suppressor 3: 112924039, PLAAT3.
- Phosphatidylcholine => 1-Acyl-sn-glycero-3-phosphocholine. Phosphatidylcholine + Sterol <=> 1-Acyl-sn-glycero-3-phosphocholine + Steryl ester (R02114, EC 2.3.1.43). Catalysed by lecithin-cholesterol acyltransferase: LCAT (112929443).
- 1-Acyl-sn-glycero-3-phosphocholine => sn-Glycero-3-phosphocholine. 1-Acyl-sn-glycero-3-phosphocholine + H2O <=> sn-Glycero-3-phosphocholine + Fatty acid (R02746, EC 3.1.1.5). Catalysed by lysophospholipase I: LYPLA1 (112929405); lysophospholipase III: PLA2G15 (112929451); phospholipase B1, membrane-associated: PLB1; lysophospholipid hydrolase: PNPLA6 (112909642), PNPLA7 (112911408).
- sn-Glycero-3-phosphocholine => sn-Glycerol 3-phosphate + Choline. sn-Glycero-3-phosphocholine + H2O <=> Choline + sn-Glycerol 3-phosphate (R01030, EC 3.1.4.2). Catalysed by glycerophosphocholine phosphodiesterase GPCPD1: GPCPD1 (112930064); glycerophosphocholine phosphodiesterase: GDPD5 (112928638).
- sn-Glycerol 3-phosphate <=> Glycerone phosphate. sn-Glycerol 3-phosphate + NAD+ <=> Glycerone phosphate + NADH + H+ (R00842, EC 1.1.1.8). Catalysed by glycerol-3-phosphate dehydrogenase (NAD+): GPD1 (112921129), GPD1L (112921517).
- Glycerone phosphate => Acylglycerone phosphate. Acyl-CoA + Glycerone phosphate <=> CoA + Acylglycerone phosphate (R01013, EC 2.3.1.42). Catalysed by glyceronephosphate O-acyltransferase: GNPAT (112927336).
- 1-Acyl-sn-glycerol 3-phosphate => Phosphatidate. Phosphatidate + CoA <=> 1-Acyl-sn-glycerol 3-phosphate + Acyl-CoA (R02241, EC 2.3.1.51). Catalysed by lysophosphatidate acyltransferase: AGPAT2 (112906878), AGPAT1 (112913641); lysocardiolipin and lysophospholipid acyltransferase: LCLAT1 (112932989); lysophospholipid acyltransferase 1/2: MBOAT1 (112920508), MBOAT2 (112927737); lysophosphatidic acid acyltransferase / lysophosphatidylinositol acyltransferase: AGPAT3 (112909541), AGPAT4 (112932942); lysophosphatidiate acyltransferase: AGPAT5 (112934474).
- sn-Glycerol 3-phosphate <=> Glycerone phosphate. sn-Glycerol 3-phosphate + FAD <=> Glycerone phosphate + FADH2 (R00848, EC 1.1.5.3). Catalysed by glycerol-3-phosphate dehydrogenase: GPD2 (112916495).
- sn-Glycerol 3-phosphate => 1-Acyl-sn-glycerol 3-phosphate. sn-Glycerol 3-phosphate + Acyl-CoA <=> 1-Acyl-sn-glycerol 3-phosphate + CoA (R00851, EC 2.3.1.15). Catalysed by glycerol-3-phosphate O-acyltransferase 1/2: GPAM (112916084), GPAT2 (112916621); glycerol-3-phosphate O-acyltransferase 3/4: GPAT4 (112916150), GPAT3 (112919684).
- CDP-glycerol => sn-Glycerol 3-phosphate. CDP-glycerol + H2O <=> CMP + sn-Glycerol 3-phosphate (R00855, EC 3.6.1.16). Catalysed by manganese-dependent ADP-ribose/CDP-alcohol diphosphatase: ADPRM (112924903).
- Phosphatidylcholine => Phosphatidylserine. Phosphatidylcholine + L-Serine <=> Phosphatidylserine + Choline (R07377). Catalysed by phosphatidylserine synthase 1: PTDSS1 (112931317).
- Phosphatidylserine => 2-Acyl-sn-glycero-3-phosphoserine. Phosphatidylserine + H2O <=> 2-Acyl-sn-glycero-3-phosphoserine + Fatty acid (R04034, EC 3.1.1.111, 3.1.1.32). Catalysed by phosphatidylserine sn-1 acylhydrolase: PLA1A (112913464); HRAS-like suppressor 3: 112924039, PLAAT3.
- 2-Acyl-sn-glycero-3-phosphocholine => sn-Glycero-3-phosphocholine. 2-Acyl-sn-glycero-3-phosphocholine + H2O <=> sn-Glycero-3-phosphocholine + Fatty acid (R02747, EC 3.1.1.5). Catalysed by lysophospholipase II: LYPLA2 (112930147); phospholipase B1, membrane-associated: PLB1; lysophospholipid hydrolase: PNPLA6, PNPLA7.
- Phosphatidylethanolamine => Phosphatidate. Phosphatidylethanolamine + H2O <=> Ethanolamine + Phosphatidate (R02051, EC 3.1.4.4). Catalysed by phospholipase D1/2: PLD2, PLD1; phospholipase D3/4: PLD3, PLD4.
- Phosphatidylethanolamine => Ethanolamine phosphate + 1,2-Diacyl-sn-glycerol. Phosphatidylethanolamine + H2O <=> 1,2-Diacyl-sn-glycerol + Ethanolamine phosphate (R02052, EC 3.1.4.62). Catalysed by sphingomyelin synthase / ceramide phosphoethanolamine synthase / phosphatidylethanolamine phospholipase C: SGMS1 (112931981), SGMS2 (112934190); ceramide phosphoethanolamine synthase / phosphatidylethanolamine phospholipase C: SAMD8 (112924682).
- Ethanolamine phosphate => Acetaldehyde. Ethanolamine phosphate + H2O <=> Acetaldehyde + Ammonia + Orthophosphate (R00748, EC 4.2.3.2). Catalysed by ethanolamine-phosphate phospho-lyase: ETNPPL (112934214).
- Ethanolamine phosphate => Ethanolamine. Ethanolamine phosphate + H2O <=> Ethanolamine + Orthophosphate (R06870, EC 3.1.3.75). Catalysed by phosphoethanolamine/phosphocholine phosphatase: PHOSPHO1.
- Phosphatidylethanolamine => 1-Acyl-sn-glycero-3-phosphoethanolamine. Phosphatidylethanolamine + H2O <=> 1-Acyl-sn-glycero-3-phosphoethanolamine + Fatty acid (R02053, EC 3.1.1.4). Catalysed by secretory phospholipase A2: PLA2G3, 112923229, PLA2G12B, PLA2G2D, PLA2G2F, 112929725, PLA2G5, PLA2G2C, PLA2G1B, PLA2G12A; phospholipase B1, membrane-associated: PLB1; cytosolic phospholipase A2: PLA2G4D, PLA2G4F, PLA2G4B, PLA2G4E, PLA2G4A; calcium-independent phospholipase A2: PLA2G6; HRAS-like suppressor 3: 112924039, PLAAT3.
- 1-Acyl-sn-glycero-3-phosphoethanolamine => sn-Glycero-3-phosphoethanolamine. 1-Acyl-sn-glycero-3-phosphoethanolamine + H2O <=> Fatty acid + sn-Glycero-3-phosphoethanolamine (R03416, EC 3.1.1.5). Catalysed by lysophospholipase I: LYPLA1; phospholipase B1, membrane-associated: PLB1; lysophospholipid hydrolase: PNPLA6, PNPLA7.
- sn-Glycero-3-phosphoethanolamine => Ethanolamine + sn-Glycerol 3-phosphate. sn-Glycero-3-phosphoethanolamine + H2O <=> Ethanolamine + sn-Glycerol 3-phosphate (R01470, EC 3.1.4.2). Catalysed by glycerophosphocholine phosphodiesterase GPCPD1: GPCPD1; glycerophosphocholine phosphodiesterase: GDPD5.
- 1-Acyl-sn-glycero-3-phosphoethanolamine => Phosphatidylethanolamine. Phosphatidylethanolamine + CoA <=> 1-Acyl-sn-glycero-3-phosphoethanolamine + Acyl-CoA (R04480, EC 2.3.1.23). Catalysed by lysophospholipid acyltransferase: LPCAT4; lysophospholipid acyltransferase 5: LPCAT3; lysophospholipid acyltransferase 1/2: MBOAT1, MBOAT2.
- Phosphatidylethanolamine => 2-Acyl-sn-glycero-3-phosphoethanolamine. Phosphatidylethanolamine + H2O <=> 2-Acyl-sn-glycero-3-phosphoethanolamine + Fatty acid (R02054, EC 3.1.1.32). Catalysed by HRAS-like suppressor 3: 112924039, PLAAT3.
- 2-Acyl-sn-glycero-3-phosphoethanolamine => sn-Glycero-3-phosphoethanolamine. 2-Acyl-sn-glycero-3-phosphoethanolamine + H2O <=> Fatty acid + sn-Glycero-3-phosphoethanolamine (R03417, EC 3.1.1.5). Catalysed by lysophospholipase II: LYPLA2; phospholipase B1, membrane-associated: PLB1; lysophospholipid hydrolase: PNPLA6, PNPLA7.
- Phosphatidylethanolamine => Phosphatidylserine. Phosphatidylethanolamine + L-Serine <=> Phosphatidylserine + Ethanolamine (R07376, EC 2.7.8.29). Catalysed by phosphatidylserine synthase 2: PTDSS2 (112914605).
- CDP-diacylglycerol => Phosphatidylglycerophosphate. CDP-diacylglycerol + sn-Glycerol 3-phosphate <=> CMP + Phosphatidylglycerophosphate (R01801, EC 2.7.8.5). Catalysed by CDP-diacylglycerol---glycerol-3-phosphate 3-phosphatidyltransferase: PGS1 (112920668).
- CDP-diacylglycerol + Phosphatidylglycerol => Cardiolipin. Phosphatidylglycerol + CDP-diacylglycerol <=> Cardiolipin + CMP (R02030, EC 2.7.8.41). Catalysed by cardiolipin synthase (CMP-forming): CRLS1 (112930058).
- Monolysocardiolipin => Cardiolipin. Acyl-CoA + Monolysocardiolipin <=> CoA + Cardiolipin (R09037, EC 2.3.1.-). Catalysed by monolysocardiolipin acyltransferase: TAFAZZIN (112911468); lysocardiolipin and lysophospholipid acyltransferase: LCLAT1.
- CDP-diacylglycerol => 1-Phosphatidyl-D-myo-inositol. CDP-diacylglycerol + myo-Inositol <=> CMP + 1-Phosphatidyl-D-myo-inositol (R01802, EC 2.7.8.11). Catalysed by CDP-diacylglycerol--inositol 3-phosphatidyltransferase: CDIPT (112929221).
- 1-Acylglycerophosphoinositol => 1-Phosphatidyl-D-myo-inositol. Acyl-CoA + 1-Acylglycerophosphoinositol <=> CoA + 1-Phosphatidyl-D-myo-inositol (R09034, EC 2.3.1.-). Catalysed by lysocardiolipin and lysophospholipid acyltransferase: LCLAT1; lysophospholipid acyltransferase 7: MBOAT7 (112909412); lysophosphatidic acid acyltransferase / lysophosphatidylinositol acyltransferase: AGPAT3, AGPAT4.
- 1-Acyl-sn-glycero-3-phosphoserine => Phosphatidylserine. Acyl-CoA + 1-Acyl-sn-glycero-3-phosphoserine <=> CoA + Phosphatidylserine (R09035, EC 2.3.1.-). Catalysed by lysophospholipid acyltransferase: LPCAT4; lysophospholipid acyltransferase 5: LPCAT3; lysophospholipid acyltransferase 1/2: MBOAT1, MBOAT2.
- 1-Acyl-sn-glycero-3-phosphoglycerol => Phosphatidylglycerol. Acyl-CoA + 1-Acyl-sn-glycero-3-phosphoglycerol <=> CoA + Phosphatidylglycerol (R09036, EC 2.3.1.-). Catalysed by lysophosphatidylcholine acyltransferase / lyso-PAF acetyltransferase: LPCAT2, LPCAT1; lysophospholipid acyltransferase: LPCAT4; lysocardiolipin and lysophospholipid acyltransferase: LCLAT1; lysophosphatidylglycerol acyltransferase 1: LPGAT1 (112907173).

This pathway is Glycerophospholipid metabolism - Vulpes vulpes (red fox).
KEGG pathway vvp00564
Class: Metabolism > Lipid metabolism

## Modules complete in this genome
- Phosphatidylcholine (PC) biosynthesis, choline => PC (M00090)
- Phosphatidylcholine (PC) biosynthesis, PE => PC (M00091)
- Phosphatidylethanolamine (PE) biosynthesis, ethanolamine => PE (M00092)
